Organism: Gaiella occulta. Proteins placed by automatic annotation (unreviewed entries).

Sub-pathway: alpha-ribazole from 5,6-dimethylbenzimidazole
Step 1 of 2: nicotinate-nucleotide--dimethylbenzimidazole phosphoribosyltransferase (EC 2.4.2.21). Genes: cobT (Gocc_2715, A0A7M2YUM9)
  5,6-dimethylbenzimidazole + nicotinate beta-D-ribonucleotide = alpha-ribazole 5'-phosphate + nicotinate + H(+) [RHEA:11196]

Pathway: alpha-ribazole biosynthesis (nucleoside biosynthesis) in Gaiella occulta.
